# Nutrient uptake > nitrogen assimilation > nitrate uptake system

Organism: Physcomitrium patens
Source: MapMan bin assignment (MapMan store resource 542)

Nutrient uptake > nitrogen assimilation > nitrate uptake system > nitrate transporter (NRT2) (9):
- pp3c22_21970v3.1
- pp3c22_21990v3.1
- pp3c22_5710v3.1
- pp3c16_10420v3.1
- pp3c19_21550v3.1
- pp3c7_13340v3.1
- pp3c22_9060v3.1
- pp3c19_10950v3.1
- pp3c19_10820v3.1

Nutrient uptake > nitrogen assimilation > nitrate uptake system > regulatory factor (NRT3) (3):
- pp3c18_3270v3.1
- pp3c22_21950v3.1
- pp3c21_13230v3.1

Identifier: 25.1.2
Parent bin: Nutrient uptake > nitrogen assimilation
Child terms with annotated genes: Nutrient uptake > nitrogen assimilation > nitrate uptake system > nitrate transporter (NRT2) (9); Nutrient uptake > nitrogen assimilation > nitrate uptake system > regulatory factor (NRT3) (3)
